One subsystem of Lelliottia_amnigena_S22_bc22_testmultiplegenomes (TheMEMOLab/SalmonMicrobialGenomeAtlas_SMGA), a genome-scale metabolic model of Lelliottia amnigena: 3 reactions and 3 genes.
The model file names no subsystems; reactions are grouped by the subsystem or pathway that their identifiers have in BiGG, VMH, KEGG or MetaCyc, so a group may be only a fragment of its pathway.

1. L Lysine 2 3 aminomutase, EC 5.4.3.2
   L-Lysine <-> (3S)-3,6-Diaminohexanoate  (cytosol)
   Genes: Lelliottia_amnigena_S22_bc22__testmultiplegenomes.RAST.CDS.1967 or Lelliottia_amnigena_S22_bc22__testmultiplegenomes.RAST.CDS.1966

2. L lysine carboxy lyase cadaverine forming, EC 4.1.1.18
   H+ + L-Lysine -> CO2 + 1,5-Diaminopentane  (cytosol)
   Genes: Lelliottia_amnigena_S22_bc22__testmultiplegenomes.RAST.CDS.1512

3. R04175
   6-Amino-2-oxohexanoate -> H2O + H+ + Delta1-Piperideine-2-carboxylate  (cytosol)
   Genes: unknown gene

Genes: Lelliottia_amnigena_S22_bc22__testmultiplegenomes.RAST.CDS.1967, Lelliottia_amnigena_S22_bc22__testmultiplegenomes.RAST.CDS.1966, Lelliottia_amnigena_S22_bc22__testmultiplegenomes.RAST.CDS.1512

Subsystem: Lysine degradation